L-leucine biosynthesis in Microvirga tunisiensis

Class: Amino-acid biosynthesis. Proteins placed by automatic annotation (unreviewed entries).

Sub-pathway: L-leucine from 3-methyl-2-oxobutanoate
Step 1 of 4: 2-isopropylmalate synthase (EC 2.3.3.13). Genes: leuA (FS320_01280, A0A5N7MIW6)
  3-methyl-2-oxobutanoate + acetyl-CoA + H2O = (2S)-2-isopropylmalate + CoA + H(+) [RHEA:21524]
Step 2 of 4: 3-isopropylmalate dehydratase (EC 4.2.1.33). Genes: leuD (FS320_04470, A0A5N7MC47), leuC (FS320_04495, A0A5N7MCL1), leuD (FS320_12325, A0A5N7MH01)
  (2R,3S)-3-isopropylmalate = (2S)-2-isopropylmalate [RHEA:32287]
Step 3 of 4: 3-isopropylmalate dehydrogenase (EC 1.1.1.85). Genes: leuB (FS320_04445, A0A5N7MCK0)
  (2R,3S)-3-isopropylmalate + NAD(+) = 4-methyl-2-oxopentanoate + CO2 + NADH [RHEA:32271]
Step 4 of 4: branched-chain-amino-acid transaminase (EC 2.6.1.42). Genes: ilvE (FS320_07625, A0A5N7MEA2)
  L-valine + 2-oxoglutarate = 3-methyl-2-oxobutanoate + L-glutamate [RHEA:24813]
  L-isoleucine + 2-oxoglutarate = (S)-3-methyl-2-oxopentanoate + L-glutamate [RHEA:24801]
  L-leucine + 2-oxoglutarate = 4-methyl-2-oxopentanoate + L-glutamate [RHEA:18321]
